Ubiquinone and other terpenoid-quinone biosynthesis in Lactobacillus crispatus FB077 07
Subsystem of AGORA2 Lactobacillus crispatus FB077 07, a genome-scale metabolic model of Lactobacillus crispatus FB077 07, version 2.01. It holds 15 reactions and 4 genes.
Reactions are grouped by the subsystem they have in other AGORA2 strains.

1. Hydroxybenzoate octaprenyltransferase (HBZOPT), EC 2.5.1.39
   4-hydroxybenzoate + all-trans-Octaprenyl diphosphate → 3-Octaprenyl-4-hydroxybenzoate + Diphosphate  (cytoplasm)

2. Octaprenyl-hydroxybenzoate decarboxylase (OPHBDC), EC 4.1.1.-
   3-Octaprenyl-4-hydroxybenzoate + proton → 2-Octaprenylphenol + Carbon dioxide  (cytoplasm)

3. 2-Octaprenylphenol hydroxylase (anaerobic) (OPHHX3)
   2-Octaprenylphenol + 2 ATP + 3 Water + Nicotinamide adenine dinucleotide → 2-Octaprenyl-6-hydroxyphenol + 2 ADP + 3 proton + Nicotinamide adenine dinucleotide - reduced + 2 hydrogenphosphate  (cytoplasm)

4. 2-octaprenyl-6-hydroxyphenol methylase (OHPHM), EC 2.1.1.222, 2.1.1.64
   2-Octaprenyl-6-hydroxyphenol + S-Adenosyl-L-methionine → 2-Octaprenyl-6-methoxyphenol + S-Adenosyl-L-homocysteine + proton  (cytoplasm)

5. 2-octaprenyl-6-methoxyphenol hydroxylase (anaerobic) (OMPHHX3), EC 1.14.13.-
   2-Octaprenyl-6-methoxyphenol + 2 ATP + 3 Water + Nicotinamide adenine dinucleotide → 2-Octaprenyl-6-methoxy-1,4-benzoquinol + 2 ADP + 3 proton + Nicotinamide adenine dinucleotide - reduced + 2 hydrogenphosphate  (cytoplasm)

6. 2-Octaprenyl-6-methoxy-benzoquinol methylase (OMBZLM), EC 2.1.1.201
   2-Octaprenyl-6-methoxy-1,4-benzoquinol + S-Adenosyl-L-methionine → 2-Octaprenyl-3-methyl-6-methoxy- 1,4-benzoquinol + S-Adenosyl-L-homocysteine + proton  (cytoplasm)

7. 2-Octaprenyl-3-methyl-6-methoxy-1,4-benzoquinol hydroxylase (anaerobic) (OMMBLHX3), EC 1.14.13.-
   2-Octaprenyl-3-methyl-6-methoxy- 1,4-benzoquinol + 2 ATP + 3 Water + Nicotinamide adenine dinucleotide → 2-Octaprenyl-3-methyl-5-hydroxy-6-methoxy-1,4-benzoquinol + 2 ADP + 3 proton + Nicotinamide adenine dinucleotide - reduced + 2 hydrogenphosphate  (cytoplasm)

8. 3-Dimethylubiquinonol 3-methyltransferase (DMQMT), EC 2.1.1.64
   2-Octaprenyl-3-methyl-5-hydroxy-6-methoxy-1,4-benzoquinol + S-Adenosyl-L-methionine → S-Adenosyl-L-homocysteine + proton + Ubiquinol-8  (cytoplasm)

9. S-adenosylmethione:2-demthylmenaquinone methyltransferase (menaquinone 7), reversed (AMMQT7rev), EC 2.1.1.163
   S-Adenosyl-L-homocysteine + proton + Menaquinone 7 → 2-Demethylmenaquinone 7 + S-Adenosyl-L-methionine  (cytoplasm)

10. 1,4-dihydroxy-2-naphthoate polyprenyltransferase (DHNAOT7), EC 2.5.1.74
   2-Demethylmenaquinone 7 + Carbon dioxide + Nicotinamide adenine dinucleotide - reduced + Diphosphate → 1,4-Dihydroxy-2-naphthoate + all-trans-Heptaprenyl diphosphate + Nicotinamide adenine dinucleotide  (cytoplasm)

11. 1,4-dihydroxy-2-naphthoate octaprenyltransferase (EC 2.5.1.74) (DHNAOPT)
   1,4-Dihydroxy-2-naphthoate + Phytyl diphosphate ⇌ Carbon dioxide + Demethylphylloquinone + proton + Diphosphate  (cytoplasm)
   Genes: WP_005729340.1 or WP_005729416.1

12. 1,4-dihydroxy-2-naphthoate octaprenyltransferase (DHNAOT)
   1,4-Dihydroxy-2-naphthoate + all-trans-Octaprenyl diphosphate → 2-Demethylmenaquinone 8 + Carbon dioxide + proton + Diphosphate  (cytoplasm)
   Genes: 883092.3.491.peg

13. S-adenosylmethione:2-demthylmenaquinone methyltransferase (menaquinone 8) (AMMQT8r)
   2-Demethylmenaquinone 8 + S-Adenosyl-L-methionine ⇌ S-Adenosyl-L-homocysteine + proton + Menaquinone 8  (cytoplasm)
   Genes: 883092.3.489.peg

14. 1,4-dihydroxy-2-naphthoate octaprenyltransferase (DHNAOT4), EC 2.5.1.74
   1,4-Dihydroxy-2-naphthoate + proton + all-trans-Octaprenyl diphosphate → 2-Demethylmenaquinol 8 + Carbon dioxide + Diphosphate  (cytoplasm)
   Genes: WP_005729416.1 or WP_005729340.1

15. S-adenosylmethione:2-demthylmenaquinole methyltransferase (menaquinone 8) (AMMQLT8), EC 2.1.1.163
   2-Demethylmenaquinol 8 + S-Adenosyl-L-methionine → S-Adenosyl-L-homocysteine + proton + Menaquinol 8  (cytoplasm)